RNA processing > mRNA silencing > miRNA pathway > DCL1-HYL1 miRNA biogenesis complex > component TOUGH
Lupinus albus, MapMan bin assignment (PLAZA 5.0)

Identifier: 16.9.2.1.4
Parent bin: RNA processing > mRNA silencing > miRNA pathway > DCL1-HYL1 miRNA biogenesis complex

Genes assigned to this bin (1):
- Lalb_Chr12g0197521
